Cysteine and methionine metabolism in Sulfurovum sp. (strain NBC37-1)
Subsystem of Path2Models BMID000000140827, a genome-scale metabolic model of Sulfurovum sp. (strain NBC37-1). It holds 28 reactions and 35 genes.
The model assigns no subsystems; reactions are grouped by the KEGG pathway of their KEGG reaction, so a group may be only a fragment of its pathway. Arrows are two-way because the pipeline did not curate directions.

reaction | equation | compartment | EC | gene rule | PMID
ATP:L-aspartate 4-phosphotransferase | ATP + L-aspartate(1-) <=> 4-phosphonato-L-aspartic acid(2-) + ADP | intracellular | 2.7.2.4 | SUN_0456 or MetaCyc_GH25_465_MONOMER | -
L-Aspartate-4-semialdehyde:NADP+ oxidoreductase (phosphorylating) | H(+) + 4-phosphonato-L-aspartic acid(2-) + NADPH <=> L-aspartate 4-semialdehyde + NADP(+) + phosphate | intracellular | 1.2.1.11 | SUN_1615 or MetaCyc_GH25_1638_MONOMER | -
L-Homoserine:NAD+ oxidoreductase | H(+) + NADH(2-) + L-aspartate 4-semialdehyde <=> L-homoserine zwitterion + NAD(+) | intracellular | 1.1.1.3 | SUN_0225 | -
L-homoserine:NADP+ oxidoreductase | H(+) + L-aspartate 4-semialdehyde + NADPH <=> L-homoserine zwitterion + NADP(+) | intracellular | 1.1.1.3 | SUN_0225 or MetaCyc_GH25_234_MONOMER | -
Acetyl-CoA:L-homoserine O-acetyltransferase | CoA + O-acetyl-L-homoserine zwitterion <=> acetyl-CoA(4-) + L-homoserine zwitterion | intracellular | 2.3.1.31 | SUN_1790 or MetaCyc_GH25_1813_MONOMER | -
acetyl-CoA:L-serine O-acetyltransferase | CoA + O-acetyl-L-serine zwitterion <=> acetyl-CoA(4-) + L-serine | intracellular | 2.3.1.30 | SUN_1361 or SUN_1548 or MetaCyc_GH25_1380_MONOMER | -
Methylthioadenosine methylthioribohydrolase | adenine + 5-S-methyl-5-thio-alpha-D-ribofuranose <=> 5'-S-methyl-5'-thioadenosine + H2O | intracellular | 3.2.2.16, 3.2.2.9 | SUN_1755 or MetaCyc_GH25_1778_MONOMER | -
L-cystathionine L-homocysteine-lyase (deaminating; pyruvate-forming) | H2O + L-cystathionine dizwitterion <=> homocysteine zwitterion + NH4(+) + pyruvate | intracellular | 4.4.1.8 | SUN_0398 | -
5-Methyltetrahydrofolate:L-homocysteine S-methyltransferase | L-methionine zwitterion + (6S)-5,6,7,8-tetrahydrofolate <=> homocysteine zwitterion + 5-methyltetrahydrofolate(2-) | intracellular | 2.1.1.13, 2.1.1.14 | SUN_1818 or SUN_0525 or MetaCyc_GH25_1849_MONOMER | -
5-Methyltetrahydropteroyltri-L-glutamate:L-homocysteine S-methyltransferase | homocysteine zwitterion + 5-methyltetrahydropteroyltri-L-glutamate(4-) <=> tetrahydropteroyltri-L-glutamate(4-) + L-methionine zwitterion | intracellular | 2.1.1.14 | SUN_0525 or SUN_1818 or MetaCyc_GH25_535_MONOMER | -
ATP:L-methionine S-adenosyltransferase | H2O + ATP + L-methionine zwitterion <=> diphosphate(3-) + S-adenosyl-L-methionine + phosphate | intracellular | 2.5.1.6 | SUN_1452 or SUN_2054 or MetaCyc_GH25_1474_MONOMER or MetaCyc_GH25_2087_MONOMER | -
S-Adenosyl-L-methionine:DNA (cytosine-5-)-methyltransferase | H(+) + a DNA 5-methylcytosine + S-adenosyl-L-homocysteine <=> DNA-Cytosines + S-adenosyl-L-methionine | intracellular | 2.1.1.37 | SUN_2438 or MetaCyc_GH25_1196_MONOMER | -
S-Adenosyl-L-methionine:L-homocysteine S-methyltransferase | H(+) + S-adenosyl-L-homocysteine + L-methionine zwitterion <=> homocysteine zwitterion + S-adenosyl-L-methionine | intracellular | 2.1.1.-, 2.1.1.10 | SUN_0525 or SUN_1818 | -
S-(5-deoxy-D-ribos-5-yl)-L-homocysteine homocysteine-lyase [(4S)-4,5-dihydroxypentan-2,3-dione-forming] | homocysteine zwitterion + (S)-4,5-dihydroxypentane-2,3-dione <=> S-(5-deoxy-D-ribos-5-yl)-L-homocysteine zwitterion | intracellular | 4.4.1.21 | SUN_0202 or MetaCyc_GH25_211_MONOMER | -
S-Adenosyl-L-homocysteine homocysteinylribohydrolase | adenine + S-(5-deoxy-D-ribos-5-yl)-L-homocysteine zwitterion <=> S-adenosyl-L-homocysteine + H2O | intracellular | 3.2.2.9 | SUN_1755 or MetaCyc_GH25_1778_MONOMER | -
O-acetyl-L-homoserine:hydrogen sulfide S-(3-amino-3-carboxypropyl)transferase | O-acetyl-L-homoserine zwitterion + hydrogen sulfide <=> homocysteine zwitterion + acetate | intracellular | 2.5.1.49, 4.2.99.10, 4.2.99.8 | SUN_1791 or MetaCyc_GH25_1814_MONOMER | -
O3-acetyl-L-serine:hydrogen-sulfide 2-amino-2-carboxyethyltransferase | acetate + L-cysteine zwitterion <=> O-acetyl-L-serine zwitterion + hydrogen sulfide | intracellular | 2.5.1.47, 2.5.1.49, 2.5.1.65, 4.2.99.8 | SUN_0388 or MetaCyc_GH25_397_MONOMER | -
O3-Acetyl-L-serine acetate-lyase (adding hydrogen sulfide) | H(+) + S-sulfo-L-cysteine + acetate <=> trioxidosulfanidosulfate(1-) + O-acetyl-L-serine zwitterion | intracellular | 2.5.1.47, 2.5.1.48 | MetaCyc_GH25_397_MONOMER | -
O-acetyl-L-homoserine acetate-lyase (L-homocysteine forming) | H(+) + thioredoxin + trioxidosulfanidosulfate(1-) + O-acetyl-L-homoserine zwitterion <=> homocysteine zwitterion + thioredoxin disulfide + acetate + HSO(3)(-) | intracellular | 2.5.1.49 | SUN_1791 | -
Trimethylaminoacetate:L-homosysteine S-methyltransferase | homocysteine zwitterion + betaine <=> N,N-dimethylglycine zwitterion + L-methionine zwitterion | intracellular | 2.1.1.5 | SUN_0525 or SUN_1818 | -
L-Cysteine hydrogen-sulfide-lyase (deaminating; pyruvate-forming) | H2O + L-cysteine zwitterion <=> H(+) + NH4(+) + pyruvate + hydrogen sulfide | intracellular | 4.1.99.1, 4.4.1.1, 4.4.1.8 | SUN_0398 | -
L-Cystine L-Cysteine-lyase (deaminating) | H2O + L-cystine zwitterion <=> NH4(+) + pyruvate + 3-disulfanyl-L-alanine zwitterion | intracellular | 4.4.1.1, 4.4.1.8 | SUN_0398 | -
L-cysteate:2-oxoglutarate aminotransferase | 2-oxoglutarate + L-cysteate(1-) <=> 3-sulfonatopyruvate(2-) + L-glutamate | intracellular | 2.6.1.1 | SUN_1362 or MetaCyc_GH25_892_MONOMER or MetaCyc_GH25_233_MONOMER or MetaCyc_GH25_1381_MONOMER | -
3-sulfino-L-alanine:2-oxoglutarate aminotransferase | 2-oxoglutarate + 3-sulfino-L-alanine <=> 3-sulfinyl-pyruvate + L-glutamate | intracellular | 2.6.1.-, 2.6.1.1 | SUN_1362 | -
L-Cysteine:2-oxoglutarate aminotransferase | 2-oxoglutarate + L-cysteine zwitterion <=> 3-mercaptopyruvate + L-glutamate | intracellular | 2.6.1.1, 2.6.1.3 | SUN_1362 | -
L-cysteine:2-oxoglutarate aminotransferase | 2-oxoglutarate + L-cysteine zwitterion <=> 3-mercaptopyruvate + glutamate(1-) | intracellular | 2.6.1.1 | SUN_1362 | -
3-Sulfino-L-alanine 4-carboxy-lyase | H(+) + 3-sulfino-L-alanine <=> L-alanine zwitterion + sulfur dioxide | intracellular | 4.1.1.12 | SUN_0877 | -
5-Methylthio-5-deoxy-D-ribose-1-phosphate ketol-isomerase | S-methyl-5-thio-alpha-D-ribose 1-phosphate(2-) <=> S-methyl-5-thio-D-ribulose 1-phosphate(2-) | intracellular | 5.3.1.23 | - | -

Genes: SUN_0456, MetaCyc_GH25_465_MONOMER, SUN_1615, MetaCyc_GH25_1638_MONOMER, SUN_0225, MetaCyc_GH25_234_MONOMER, SUN_1755, MetaCyc_GH25_1778_MONOMER, SUN_1818, SUN_0525, MetaCyc_GH25_1849_MONOMER, SUN_0398, MetaCyc_GH25_535_MONOMER, SUN_1452, SUN_2054, MetaCyc_GH25_1474_MONOMER, MetaCyc_GH25_2087_MONOMER, SUN_2438, MetaCyc_GH25_1196_MONOMER, SUN_0202, MetaCyc_GH25_211_MONOMER, SUN_0388, MetaCyc_GH25_397_MONOMER, SUN_1361, SUN_1548, MetaCyc_GH25_1380_MONOMER, SUN_1362, MetaCyc_GH25_892_MONOMER, MetaCyc_GH25_233_MONOMER, MetaCyc_GH25_1381_MONOMER, SUN_1790, MetaCyc_GH25_1813_MONOMER, SUN_1791, MetaCyc_GH25_1814_MONOMER, SUN_0877